Target: Cpa2
Organism: Mus musculus (translated from human by orthology)
Identifier: Q504N0
Protein name: Carboxypeptidase A2

Regulation collected from pathway and interaction resources:
Ar (Androgen receptor) regulates transcription of Cpa2 [HTRIdb; PMID 20610535]
E2f4 (Transcription factor E2F4) regulates transcription of Cpa2 [HTRIdb; PMID 17531812]